# Carbon fixation pathways in prokaryotes - Leptospira tipperaryensis
KEGG pathway laj00720
Organism: Leptospira tipperaryensis (Prokaryotes > Bacteria > Spirochaetota > Leptospira)
Projected from a reference pathway through KEGG orthologs, so not all of it need apply to this organism.
Class: Metabolism > Energy metabolism

Carbon fixation is an important pathway for autotrophs living in various environments. Plants and cyanobacteria fix CO2 as organic compounds using solar energy mainly by the reductive pentose phosphate cycle (also called Calvin cycle, Calvin-Benson cycle, or Calvin-Benson-Bassham cycle). There are, at least, five additional carbon fixation pathways known to exist in autotrophic bacteria and archaea, which differ in reducing compounds, energy source, and oxygen sensitivity of enzymes. (i) The reductive citric acid cycle (Arnon-Buchanan cycle) is found in microaerophiles and anaerobes, such as green sulfur bacteria. In one complete turn of this cycle, four molecules of CO2 are fixed by the enzymes that are sensitive to oxygen, resulting in the production of one molecule of oxaloacetate, which is itself an intermediate of the cycle. (ii) The reductive acetyl-CoA pathway (Wood-Ljungdahl pathway) is found in strictly anaerobic bacteria and archaea (Proteobacteria, Planctomycetes, Spirochaetes, and Euryarchaeota), some of which are methane-forming. A bifunctional enzyme, carbon monoxide dehydrogenase/acetyl-CoA synthase, catalyzes the reactions from CO2 to CO and from CO2 to a methyl group, and then to generate acetyl-CoA. (iii) The 3-hydroxypropionate bicycle is found in some green non-sulphur bacteria of the family Chloroflexaceae. In one complete turn of this bicycle, three molecules of bicarbonate are converted into one molecule of pyruvate. In addition, this bicycle provides the secondary benefit of useful intermediates for biosynthesis: acetyl-CoA, glyoxylate, and succinyl-CoA. (iv) The hydroxypropionate-hydroxybutyrate cycle is found in aerobic Crenarchaeota, Acidianus, Metallosphaera, and Sulfolobales. Some of the intermediates and the carboxylation reactions are the same as in the 3-hydroxypropionate bicycle. One complete turn of this cycle generates two molecules of acetyl-CoA, one of which is reutilized in the the cycle and the other is removed for cell material biosynthesis. (v) The dicarboxylate-hydroxybutyrate cycle was named after its intermediates: succinate (a kind of dicarboxylate) and hydroxybutyrate. This cycle has been found only in Ignicoccus hospitals, a strictly anaerobic hyperthermophilic archaea. Recent genome study suggests that this cycle may exist in Desulfurococcales (to which Ignicoccus belongs) and Thermoproteales (a taxon close to the origin of archaea). The first half of the cycle, from acetyl-CoA to succinate-CoA, corresponds to the reductive citric acid cycle and the latter half of the cycle, from succinate-CoA to two molecules of acetyl-CoA, corresponds to the hydroxypropionate-hydroxybutyrate cycle.

Reactions
  (R)-Methylmalonyl-CoA <=> Succinyl-CoA (R00833, EC 5.4.99.2). Catalysed by methylmalonyl-CoA mutase: A0128_20915, A0128_20920.
  Succinate <=> Fumarate. Quinone + Succinate <=> Hydroquinone + Fumarate (R02164, EC 1.3.5.1). Catalysed by succinate dehydrogenase flavoprotein subunit: sdhA (A0128_10960); succinate dehydrogenase iron-sulfur subunit: A0128_10965; succinate dehydrogenase cytochrome b subunit: A0128_10955.
  Fumarate <=> (S)-Malate. (S)-Malate <=> Fumarate + H2O (R01082, EC 4.2.1.2). Catalysed by fumarate hydratase, class II: fumC (A0128_00840).
  L-erythro-3-Methylmalyl-CoA => 2-Methylfumaryl-CoA. L-erythro-3-Methylmalyl-CoA <=> 2-Methylfumaryl-CoA + H2O (R05076, EC 4.2.1.148). Catalysed by 2-methylfumaryl-CoA hydratase: A0128_11715.
  Acetoacetyl-CoA => Acetyl-CoA. 2 Acetyl-CoA <=> CoA + Acetoacetyl-CoA (R00238, EC 2.3.1.9). Catalysed by acetyl-CoA C-acetyltransferase: A0128_16350, A0128_18390, A0128_14960, A0128_03265.
  Oxaloacetate => (S)-Malate. (S)-Malate + NAD+ <=> Oxaloacetate + NADH + H+ (R00342, EC 1.1.1.37). Catalysed by malate dehydrogenase: A0128_09220.
  Succinate => Succinyl-CoA. ATP + Succinate + CoA <=> ADP + Orthophosphate + Succinyl-CoA (R00405, EC 6.2.1.5). Catalysed by succinyl-CoA synthetase alpha subunit: A0128_06065; succinyl-CoA synthetase beta subunit: A0128_06070.
  2-Oxoglutarate => Isocitrate. Isocitrate + NADP+ <=> 2-Oxoglutarate + CO2 + NADPH + H+ (R00267, EC 1.1.1.42). Catalysed by isocitrate dehydrogenase: A0128_18515, A0128_01365.
  Isocitrate => cis-Aconitate. Isocitrate <=> cis-Aconitate + H2O (R01900, EC 4.2.1.3). Catalysed by aconitate hydratase: A0128_21585.
  cis-Aconitate => Citrate. Citrate <=> cis-Aconitate + H2O (R01325, EC 4.2.1.3). Catalysed by aconitate hydratase: A0128_21585.
  10-Formyltetrahydrofolate => 5,10-Methenyltetrahydrofolate. 5,10-Methenyltetrahydrofolate + H2O <=> 10-Formyltetrahydrofolate + H+ (R01655, EC 3.5.4.9). Catalysed by methylenetetrahydrofolate dehydrogenase (NADP+) / methenyltetrahydrofolate cyclohydrolase: A0128_11135.
  5,10-Methenyltetrahydrofolate => 5,10-Methylenetetrahydrofolate. 5,10-Methylenetetrahydrofolate + NADP+ <=> 5,10-Methenyltetrahydrofolate + NADPH (R01220, EC 1.5.1.5). Catalysed by methylenetetrahydrofolate dehydrogenase (NADP+) / methenyltetrahydrofolate cyclohydrolase: A0128_11135.
  5,10-Methylenetetrahydrofolate => 5-Methyltetrahydrofolate. 5-Methyltetrahydrofolate + NAD+ <=> 5,10-Methylenetetrahydrofolate + NADH + H+ (R07168, EC 1.5.1.54). Catalysed by methylenetetrahydrofolate reductase (NADH): A0128_19365.
  Acetate => Acetyl-CoA. ATP + Acetate + CoA <=> AMP + Diphosphate + Acetyl-CoA (R00235, EC 6.2.1.1). Catalysed by acetyl-CoA synthetase: A0128_18905.
